Organism: Olea europaea
Source: MapMan bin assignment (PLAZA 5.0)

Genes assigned to this bin (1):
- Oeu044394.1

MapMan bin: Coenzyme metabolism > tetrahydrofolate metabolism > pterin biosynthesis > Nudix-type hydrolase
Identifier: 7.5.2.2
Parent bin: Coenzyme metabolism > tetrahydrofolate metabolism > pterin biosynthesis
